A KEGG organism pathway
Organism: Leeuwenhoekiella palythoae (Prokaryotes > Bacteria > Bacteroidota > Leeuwenhoekiella)
Genes are placed on KEGG's reference pathway by orthology. The organism may not use every step.
Only part of this genome's gene assignments is listed here.

## Reactions
UDP-glucose => UDP-glucuronate. UDP-glucose + H2O + 2 NAD+ <=> UDP-glucuronate + 2 NADH + 2 H+ (R00286, EC 1.1.1.22). Catalysed by UDPglucose 6-dehydrogenase: LDL79_02840.
L-Ribulose 5-phosphate <=> D-Xylulose 5-phosphate (R05850, EC 5.1.3.4). Catalysed by L-ribulose-5-phosphate 4-epimerase: LDL79_13945.
2,5-Dioxopentanoate <=> 2-Oxoglutarate. 2,5-Dioxopentanoate + NADP+ + H2O <=> 2-Oxoglutarate + NADPH + H+ (R00264, EC 1.2.1.26). Catalysed by 2,5-dioxopentanoate dehydrogenase: LDL79_09565.

Name of this pathway: Ascorbate and aldarate metabolism - Leeuwenhoekiella palythoae
KEGG pathway lpal00053
Class: Metabolism > Carbohydrate metabolism
